Organism: Populus trichocarpa
Source: MapMan bin assignment (PLAZA 5.0)

Genes assigned to this bin (2):
- LOC7468630 (ATP-dependent zinc metalloprotease FTSH 10, mitochondrial)
- LOC7486518 (ATP-dependent zinc metalloprotease FTSH 8, mitochondrial)

MapMan bin: Protein homeostasis > proteolysis > metallopeptidase activities > FtsH endopeptidase activities > FtsH mitochondrial protease complexes > FtsH3/10 matrix-AAA protease heterodimers > component Fts3/10
Identifier: 19.4.5.8.1.2.1
Parent bin: Protein homeostasis > proteolysis > metallopeptidase activities > FtsH endopeptidase activities > FtsH mitochondrial protease complexes > FtsH3/10 matrix-AAA protease heterodimers
